A KEGG organism pathway
Organism: Sinirhodobacter sp. HNIBRBA609 (Prokaryotes > Bacteria > Alphaproteobacteria > Paenirhodobacter)
Projected from a reference pathway through KEGG orthologs, so not all of it need apply to this organism.

[Reaction sequence 1]
(1) Phosphatidate => CDP-diacylglycerol. CTP + Phosphatidate <=> Diphosphate + CDP-diacylglycerol (R01799, EC 2.7.7.41). Catalysed by phosphatidate cytidylyltransferase: O5O51_08435.
(2) CDP-diacylglycerol => Phosphatidylserine. CDP-diacylglycerol + L-Serine <=> CMP + Phosphatidylserine (R01800, EC 2.7.8.8). Catalysed by CDP-diacylglycerol---serine O-phosphatidyltransferase: pssA (O5O51_04825).
(3) Phosphatidylserine => Phosphatidylethanolamine. Phosphatidylserine <=> Phosphatidylethanolamine + CO2 (R02055, EC 4.1.1.65). Catalysed by phosphatidylserine decarboxylase: O5O51_04820.

[Further reactions]
* 1,2-Diacyl-sn-glycerol => Phosphatidate. ATP + 1,2-Diacyl-sn-glycerol <=> ADP + Phosphatidate (R02240, EC 2.7.1.107). Catalysed by diacylglycerol kinase (ATP): O5O51_11875.
* sn-Glycerol 3-phosphate <=> Glycerone phosphate. sn-Glycerol 3-phosphate + NAD+ <=> Glycerone phosphate + NADH + H+ (R00842, EC 1.1.1.94). Catalysed by glycerol-3-phosphate dehydrogenase (NAD(P)+): O5O51_15510.
* 1-Acyl-sn-glycerol 3-phosphate => Phosphatidate. Phosphatidate + CoA <=> 1-Acyl-sn-glycerol 3-phosphate + Acyl-CoA (R02241, EC 2.3.1.51). Catalysed by 1-acyl-sn-glycerol-3-phosphate acyltransferase: O5O51_01710.
* sn-Glycerol 3-phosphate <=> Glycerone phosphate. sn-Glycerol 3-phosphate + NADP+ <=> Glycerone phosphate + NADPH + H+ (R00844, EC 1.1.1.94). Catalysed by glycerol-3-phosphate dehydrogenase (NAD(P)+): O5O51_15510.
* sn-Glycerol 3-phosphate <=> Glycerone phosphate. sn-Glycerol 3-phosphate + FAD <=> Glycerone phosphate + FADH2 (R00848, EC 1.1.5.3). Catalysed by glycerol-3-phosphate dehydrogenase: glpD (O5O51_03055), glpD (O5O51_10315).
* sn-Glycerol 3-phosphate => 1-Acyl-sn-glycerol 3-phosphate. Acyl phosphate + sn-Glycerol 3-phosphate <=> 1-Acyl-sn-glycerol 3-phosphate + Orthophosphate (R12241, EC 2.3.1.275). Catalysed by acyl phosphate:glycerol-3-phosphate acyltransferase: plsY (O5O51_01505).
* CDP-diacylglycerol => Phosphatidylglycerophosphate. CDP-diacylglycerol + sn-Glycerol 3-phosphate <=> CMP + Phosphatidylglycerophosphate (R01801, EC 2.7.8.5). Catalysed by CDP-diacylglycerol---glycerol-3-phosphate 3-phosphatidyltransferase: pgsA (O5O51_01490).
* Phosphatidylglycerophosphate => Phosphatidylglycerol. Phosphatidylglycerophosphate + H2O <=> Phosphatidylglycerol + Orthophosphate (R02029, EC 3.1.3.27). Catalysed by phosphatidylglycerophosphatase A: O5O51_07425.
* Phosphatidylglycerol => Cardiolipin. Phosphatidylglycerol + Phosphatidylethanolamine <=> Cardiolipin + Ethanolamine (R11062, EC 2.7.8.-). Catalysed by cardiolipin synthase C: O5O51_02575, O5O51_10095, O5O51_15480.
* CDP-diacylglycerol => Phosphatidylcholine. CDP-diacylglycerol + Choline <=> CMP + Phosphatidylcholine (R05794, EC 2.7.8.24). Catalysed by phosphatidylcholine synthase: O5O51_13065.

[Other genes on the map]
* O5O51_11395: alpha/beta hydrolase [K01048; EC 3.1.1.5]

This pathway is Glycerophospholipid metabolism - Sinirhodobacter sp. HNIBRBA609.
KEGG pathway sinr00564
Class: Metabolism > Lipid metabolism

[Modules complete in this genome]
* Phosphatidylethanolamine (PE) biosynthesis, PA => PS => PE (M00093)
